L-alanine degradation via transaminase pathway in Metschnikowia bicuspidata

Class: Amino-acid degradation. Proteins placed by automatic annotation (unreviewed entries).

Other members. Genes: METBISCDRAFT_25265 (A0A4P9ZIP3)
